A KEGG organism pathway
Organism: Bremerella sp. P1 (Prokaryotes > Bacteria > Planctomycetota > Bremerella)
The steps and any description are KEGG's general ones. This genome's genes are matched to them by orthology.

[Reactions]
  7-Methyl-3-oxo-6-octenoyl-CoA => 5-Methylhex-4-enoyl-CoA. 7-Methyl-3-oxo-6-octenoyl-CoA + CoA <=> 5-Methylhex-4-enoyl-CoA + Acetyl-CoA (R08091, EC 2.3.1.16). Catalysed by acetyl-CoA acyltransferase: fadA (PSR63_17340).
  (2E)-5-Methylhexa-2,4-dienoyl-CoA => 3-Hydroxy-5-methylhex-4-enoyl-CoA. (2E)-5-Methylhexa-2,4-dienoyl-CoA + H2O <=> 3-Hydroxy-5-methylhex-4-enoyl-CoA (R08093, EC 4.2.1.17). Catalysed by 3-hydroxyacyl-CoA dehydrogenase / enoyl-CoA hydratase / 3-hydroxybutyryl-CoA epimerase / enoyl-CoA isomerase: PSR63_17335.
  3-Hydroxy-5-methylhex-4-enoyl-CoA => 5-Methyl-3-oxo-4-hexenoyl-CoA. 3-Hydroxy-5-methylhex-4-enoyl-CoA + NAD+ <=> 5-Methyl-3-oxo-4-hexenoyl-CoA + NADH + H+ (R08094, EC 1.1.1.35). Catalysed by 3-hydroxyacyl-CoA dehydrogenase / enoyl-CoA hydratase / 3-hydroxybutyryl-CoA epimerase / enoyl-CoA isomerase: PSR63_17335.
  5-Methyl-3-oxo-4-hexenoyl-CoA => 3-Methylcrotonyl-CoA. 5-Methyl-3-oxo-4-hexenoyl-CoA + CoA <=> 3-Methylcrotonyl-CoA + Acetyl-CoA (R08095, EC 2.3.1.16). Catalysed by acetyl-CoA acyltransferase: fadA.
  cis-2-Methyl-5-isopropylhexa-2,5-dienoyl-CoA => 3-Hydroxy-2,6-dimethyl-5-methylene-heptanoyl-CoA. cis-2-Methyl-5-isopropylhexa-2,5-dienoyl-CoA + H2O <=> 3-Hydroxy-2,6-dimethyl-5-methylene-heptanoyl-CoA (R06411, EC 4.2.1.17). Catalysed by 3-hydroxyacyl-CoA dehydrogenase / enoyl-CoA hydratase / 3-hydroxybutyryl-CoA epimerase / enoyl-CoA isomerase: PSR63_17335.
  trans-2-Methyl-5-isopropylhexa-2,5-dienoyl-CoA => 3-Hydroxy-2,6-dimethyl-5-methylene-heptanoyl-CoA. trans-2-Methyl-5-isopropylhexa-2,5-dienoyl-CoA + H2O <=> 3-Hydroxy-2,6-dimethyl-5-methylene-heptanoyl-CoA (R06412, EC 4.2.1.17). Catalysed by 3-hydroxyacyl-CoA dehydrogenase / enoyl-CoA hydratase / 3-hydroxybutyryl-CoA epimerase / enoyl-CoA isomerase: PSR63_17335.

Name of this pathway: Pinene, camphor and geraniol degradation - Bremerella sp. P1
KEGG pathway brem00907
Class: Metabolism > Metabolism of terpenoids and polyketides
